Organism: Salvia bowleyana
Source: MapMan bin assignment (PLAZA 5.0)

Genes assigned to this bin (3):
- SalBow2G1499
- SalBow3G2885
- SalBow6G6224

MapMan bin: Cell wall organisation > cell wall proteins > hydroxyproline-rich glycoprotein activities > arabinogalactan-protein activities > classical arabinogalactan protein
Identifier: 21.4.1.1.1
Parent bin: Cell wall organisation > cell wall proteins > hydroxyproline-rich glycoprotein activities > arabinogalactan-protein activities
